MapMan bin: Protein translocation > chloroplast > inner envelope TIC translocation system > co-chaperone (Tic40)
Species: Eucalyptus grandis
Database: MapMan bin assignment (PLAZA 5.0)
Identifier: 23.1.3.3
Parent bin: Protein translocation > chloroplast > inner envelope TIC translocation system

Genes assigned to this bin (1):
- LOC104442911 (protein TIC 40, chloroplastic)
